Lipopolysaccharide biosynthesis in Denitromonas halophila

Class: Bacterial outer membrane biogenesis. Proteins placed by automatic annotation (unreviewed entries).

Member: 3-deoxy-8-phosphooctulonate synthase (EC 2.5.1.55). Genes: kdsA (FHP91_14475, A0A557QM59)
  D-arabinose 5-phosphate + phosphoenolpyruvate + H2O = 3-deoxy-alpha-D-manno-2-octulosonate-8-phosphate + phosphate [RHEA:14053]
